A KEGG organism pathway
Organism: Paracoccus fistulariae (Prokaryotes > Bacteria > Alphaproteobacteria > Paracoccus)
Genes are placed on KEGG's reference pathway by orthology. The organism may not use every step.
Only part of this genome's gene assignments is listed here.

[Reactions]
- trans-Cinnamate => cis-3-(3-Carboxyethenyl)-3,5-cyclohexadiene-1,2-diol. trans-Cinnamate + Oxygen + NADH + H+ <=> cis-3-(3-Carboxyethenyl)-3,5-cyclohexadiene-1,2-diol + NAD+ (R06783, EC 1.14.12.19). Catalysed by 3-phenylpropionate/trans-cinnamate dioxygenase ferredoxin reductase component: JHX87_09570.
- 2-Hydroxy-2,4-pentadienoate => 4-Hydroxy-2-oxopentanoate. 2-Hydroxy-2,4-pentadienoate + H2O <=> 4-Hydroxy-2-oxopentanoate (R02601, EC 4.2.1.80). Catalysed by 2-keto-4-pentenoate hydratase: JHX87_04705.
- 4-Hydroxy-2-oxopentanoate => Acetaldehyde. Acetaldehyde + Pyruvate <=> 4-Hydroxy-2-oxopentanoate (R00750, EC 4.1.3.39). Catalysed by 4-hydroxy 2-oxovalerate aldolase: dmpG (JHX87_04695).
- Acetaldehyde <=> Acetyl-CoA. Acetaldehyde + CoA + NAD+ <=> Acetyl-CoA + NADH + H+ (R00228, EC 1.2.1.10). Catalysed by acetaldehyde dehydrogenase: JHX87_04700.
- Phenylpropanoate => cis-3-(Carboxy-ethyl)-3,5-cyclo-hexadiene-1,2-diol. Phenylpropanoate + Oxygen + NADH + H+ <=> cis-3-(Carboxy-ethyl)-3,5-cyclo-hexadiene-1,2-diol + NAD+ (R06782, EC 1.14.12.19). Catalysed by 3-phenylpropionate/trans-cinnamate dioxygenase ferredoxin reductase component: JHX87_09570.
- Phenylpyruvate <=> L-Phenylalanine. L-Phenylalanine + 2-Oxoglutarate <=> Phenylpyruvate + L-Glutamate (R00694, EC 2.6.1.1). Catalysed by aspartate aminotransferase: JHX87_13495.
- Phenylpyruvate => 2-Hydroxyphenylacetate. Phenylpyruvate + Oxygen <=> 2-Hydroxyphenylacetate + CO2 (R01372, EC 1.13.11.27). Catalysed by 4-hydroxyphenylpyruvate dioxygenase: hppD (JHX87_15880).
- D-Phenylalanine <=> Phenylpyruvate. D-Phenylalanine + 2-Oxoglutarate <=> Phenylpyruvate + D-Glutamate (R01582, EC 2.6.1.21). Catalysed by D-alanine transaminase: JHX87_05085.
- 2-Phenylacetamide => Phenylacetic acid. 2-Phenylacetamide + H2O <=> Phenylacetic acid + Ammonia (R02540, EC 3.5.1.4). Catalysed by amidase: JHX87_00645.
- L-Phenylalanine => 2-Phenylacetamide. L-Phenylalanine + Oxygen <=> 2-Phenylacetamide + CO2 (R00698, EC 1.11.1.21). Catalysed by catalase-peroxidase: katG (JHX87_16155).
- Phenethylamine <=> Phenylacetaldehyde. Phenethylamine + Oxygen + H2O <=> Phenylacetaldehyde + Ammonia + Hydrogen peroxide (R02613, EC 1.4.3.4). Catalysed by monoamine oxidase: JHX87_14490.
- L-Phenylalanine => L-Tyrosine. Tetrahydrobiopterin + L-Phenylalanine + Oxygen <=> Dihydrobiopterin + L-Tyrosine + H2O (R01795, EC 1.14.16.1). Catalysed by phenylalanine-4-hydroxylase: phhA (JHX87_14470).

Name of this pathway: Phenylalanine metabolism - Paracoccus fistulariae
KEGG pathway pfis00360
Class: Metabolism > Amino acid metabolism
